Polypeptide chain elongation in Acidovorax temperans

Class: Protein biosynthesis. Proteins placed by automatic annotation (unreviewed entries).

Other members. Genes: efp (RP29_06015, A0A0D7KAH2)
